Organism: Lotus japonicus
Source: MapMan bin assignment (PLAZA 5.0)

Genes assigned to this bin (2):
- Lj2g0000811
- Lj4g0020838

MapMan bin: Phytohormone action > jasmonic acid > biosynthesis > OPC-8:CoA oxidase (ACX1)
Identifier: 11.7.1.8
Parent bin: Phytohormone action > jasmonic acid > biosynthesis
